Pediococcus damnosus TMW 2.1536
===============================

Carbohydrate-active enzymes of this genome, by CAZy family (locus or protein name [GenBank protein]).
Taxonomy ID: 51663
Lineage: cellular organisms; Bacteria; Bacillati; Bacillota; Bacilli; Lactobacillales; Lactobacillaceae; Pediococcus
Glycoside Hydrolases (GH) in 28 proteins; GlycosylTransferases (GT) in 21 proteins; Carbohydrate Esterases (CE) in 2 proteins; Carbohydrate-Binding Modules (CBM) in 5 proteins

GH1 (7): ADU73_1239 (fragment) [AMV69637.1]; ADU73_1005 [AMV69409.1]; ADU73_1418 [AMV69814.1]; ADU73_1240 (fragment) [AMV69638.1]; ADU73_0847 [AMV69253.1]; ADU73_1477 [AMV69871.1]; ADU73_1472 [AMV69866.1]
GH13 (6): ADU73_1258 [AMV69656.1]; ADU73_1270 [AMV69668.1]; ADU73_1264 [AMV69662.1]; ADU73_0808 [AMV69214.1]; ADU73_1257 [AMV69655.1]; ADU73_1759 [AMV70147.1]
GH25 (2): ADU73_1390 [AMV69786.1]; ADU73_0208 [AMV68618.1]
GH32 (1): ADU73_1758 [AMV70146.1]
GH38 (3): ADU73_1427 (fragment) [AMV69821.1]; ADU73_1429 (fragment) [AMV69823.1]; ADU73_1762 [AMV70150.1]
GH43 (1): ADU73_1763 [AMV70151.1]
GH53 (1): ADU73_1007 [AMV69411.1]
GH65 (1): ADU73_1266 [AMV69664.1]
GH73 (2): ADU73_0656 [AMV69064.1]; ADU73_0223 [AMV68633.1]
GH78 (1): ADU73_0409 [AMV68819.1]
GH125 (1): ADU73_1416 [AMV69812.1]
GH170 (2): ADU73_1055 [AMV69459.1]; ADU73_1482 [AMV69874.1]
GT2 (6): ADU73_1298 (fragment) [AMV69694.1]; ADU73_1296 (fragment) [AMV69692.1]; ADU73_1299 [AMV69695.1]; ADU73_1370 [AMV69766.1]; ADU73_1106 [AMV69508.1]; ADU73_1212 [AMV69610.1]
GT4 (5): ADU73_0493 [AMV68901.1]; ADU73_1620 [AMV70012.1]; ADU73_0492 [AMV68900.1]; ADU73_0164 [AMV68576.1]; ADU73_0163 [AMV68575.1]
GT8 (4): ADU73_1100 [AMV69502.1]; ADU73_1486 [AMV69878.1]; ADU73_1485 [AMV69877.1]; ADU73_0888 [AMV69294.1]
GT26 (1): ADU73_0784 [AMV69190.1]
GT28 (1): ADU73_0133 [AMV68545.1]
GT51 (2): ADU73_1814 [AMV70202.1]; ADU73_1640 [AMV70030.1]
GT119 (2): ADU73_0097 [AMV68509.1]; ADU73_0593 [AMV69001.1]
CE9 (2): ADU73_0412 [AMV68822.1]; ADU73_0786 [AMV69192.1]
CBM50 (4): ADU73_1251 [AMV69649.1]; ADU73_1250 [AMV69648.1]; ADU73_0920 [AMV69326.1]; ADU73_1869 [AMV70257.1]
CBM50+CBM50 (1): ADU73_0106 [AMV68518.1]